MapMan bin: Multi-process regulation > circadian clock system > morning element regulation > repression factor (TZP)
Species: Elaeis guineensis
Database: MapMan bin assignment (PLAZA 5.0)
Identifier: 27.1.5.4
Parent bin: Multi-process regulation > circadian clock system > morning element regulation

Genes assigned to this bin (1):
- p5.00_sc00072_p0052
